Selenocysteinyl-tRNA(Sec) biosynthesis in Immundisolibacter cernigliae

Class: Aminoacyl-tRNA biosynthesis. Proteins placed by automatic annotation (unreviewed entries).

Sub-pathway: L-seryl-tRNA(Sec) from L-serine and tRNA(Sec)
Step 1 of 1: serine--tRNA ligase (EC 6.1.1.11). Genes: serS (PG2T_01600, A0A1B1YQI1)
  tRNA(Sec) + L-serine + ATP = L-seryl-tRNA(Sec) + AMP + diphosphate + H(+) [RHEA:42580]
  tRNA(Ser) + L-serine + ATP = L-seryl-tRNA(Ser) + AMP + diphosphate + H(+) [RHEA:12292]
